A KEGG organism pathway
Organism: Bradyrhizobium icense (Prokaryotes > Bacteria > Alphaproteobacteria > Bradyrhizobium)
Genes are placed on KEGG's reference pathway by orthology. The organism may not use every step.

Reaction sequence 1
Step 1: Acetyl-CoA <=> Acetyl phosphate. Acetyl-CoA + Orthophosphate <=> CoA + Acetyl phosphate (R00230, EC 2.3.1.8). Catalysed by phosphate acetyltransferase: LMTR13_14320.
Step 2: Acetyl phosphate <=> Acetate. ATP + Acetate <=> ADP + Acetyl phosphate (R00315, EC 2.7.2.1). Catalysed by acetate kinase: LMTR13_14325.

Further reactions
- L-Glutamate => 2-Oxoglutarate. L-Glutamate + NAD+ + H2O <=> 2-Oxoglutarate + Ammonia + NADH + H+ (R00243, EC 1.4.1.2). Catalysed by glutamate dehydrogenase: LMTR13_32335.
- Taurine => 5-L-Glutamyl-taurine. (5-L-Glutamyl)-peptide + Taurine <=> Peptide + 5-L-Glutamyl-taurine (R01687, EC 2.3.2.2). Catalysed by gamma-glutamyltranspeptidase / glutathione hydrolase: LMTR13_06125, LMTR13_28895, LMTR13_32025, LMTR13_34180, LMTR13_38360.
- L-Alanine <=> Pyruvate. L-Alanine + NAD+ + H2O <=> Pyruvate + Ammonia + NADH + H+ (R00396, EC 1.4.1.1). Catalysed by alanine dehydrogenase: LMTR13_14005, LMTR13_24525, LMTR13_26025, LMTR13_32250.

Name of this pathway: Taurine and hypotaurine metabolism - Bradyrhizobium icense
KEGG pathway bic00430
Class: Metabolism > Metabolism of other amino acids

Modules complete in this genome
- Phosphate acetyltransferase-acetate kinase pathway, acetyl-CoA => acetate (M00579)
